AMP biosynthesis via de novo pathway in Hydatigera taeniaeformis

Class: Purine metabolism. Proteins placed by automatic annotation (unreviewed entries).

Sub-pathway: AMP from IMP
Step 1 of 2: adenylosuccinate synthase (EC 6.3.4.4). Genes: TTAC_LOCUS6969 (A0A0R3X1B7)
  IMP + L-aspartate + GTP = N(6)-(1,2-dicarboxyethyl)-AMP + GDP + phosphate + 2 H(+) [RHEA:15753]
Step 2 of 2: adenylosuccinate lyase (EC 4.3.2.2). Genes: TTAC_LOCUS8785 (A0A0R3X5P3)
  (2S)-2-[5-amino-1-(5-phospho-beta-D-ribosyl)imidazole-4-carboxamido]succinate = 5-amino-1-(5-phospho-beta-D-ribosyl)imidazole-4-carboxamide + fumarate [RHEA:23920]
  N(6)-(1,2-dicarboxyethyl)-AMP = fumarate + AMP [RHEA:16853]
